S-adenosyl-L-methionine biosynthesis in Blastochloris viridis

Class: Amino-acid biosynthesis. Proteins placed by automatic annotation (unreviewed entries).

Other members. Genes: metK (BVIRIDIS_00660, A0A0S4PXW3)
